Pathway: Ascorbate and aldarate metabolism - Vibrio owensii
KEGG pathway vow00053
Organism: Vibrio owensii (Prokaryotes > Bacteria > other Gammaproteobacteria > Vibrio)
The steps and any description are KEGG's general ones. This genome's genes are matched to them by orthology.
Class: Metabolism > Carbohydrate metabolism

[Ascorbate degradation, ascorbate => D-xylulose-5P (module M00550, complete in this genome)]
1. Ascorbate => L-Ascorbate 6-phosphate. Protein N(pi)-phospho-L-histidine + Ascorbate <=> Protein histidine + L-Ascorbate 6-phosphate (R07671, EC 2.7.1.194). Catalysed by ascorbate PTS system EIIA or EIIAB component: cmtB (A9237_17250), A9237_26445; ascorbate PTS system EIIB component: A9237_17245, A9237_26440; ascorbate PTS system EIIC component: A9237_17240.
2. L-Ascorbate 6-phosphate => 3-Dehydro-L-gulonate 6-phosphate. L-Ascorbate 6-phosphate + H2O <=> 3-Dehydro-L-gulonate 6-phosphate (R07677, EC 3.1.1.-). Catalysed by L-ascorbate 6-phosphate lactonase: A9237_26430.
3. 3-Dehydro-L-gulonate 6-phosphate => L-Xylulose 5-phosphate. 3-Dehydro-L-gulonate 6-phosphate + H+ <=> L-Xylulose 5-phosphate + CO2 (R07125, EC 4.1.1.85). Catalysed by 3-dehydro-L-gulonate-6-phosphate decarboxylase: ulaD (A9237_26460).
4. L-Xylulose 5-phosphate => L-Ribulose 5-phosphate. L-Ribulose 5-phosphate <=> L-Xylulose 5-phosphate (R03244, EC 5.1.3.22). Catalysed by L-ribulose-5-phosphate 3-epimerase: A9237_26465.
5. L-Ribulose 5-phosphate <=> D-Xylulose 5-phosphate (R05850, EC 5.1.3.4). Catalysed by L-ribulose-5-phosphate 4-epimerase: araD (A9237_26450).

[Further reactions]
UDP-glucose => UDP-glucuronate. UDP-glucose + H2O + 2 NAD+ <=> UDP-glucuronate + 2 NADH + 2 H+ (R00286, EC 1.1.1.22). Catalysed by UDPglucose 6-dehydrogenase: A9237_07030.
2,5-Dioxopentanoate <=> 2-Oxoglutarate. 2,5-Dioxopentanoate + NADP+ + H2O <=> 2-Oxoglutarate + NADPH + H+ (R00264, EC 1.2.1.26). Catalysed by 2,5-dioxopentanoate dehydrogenase: A9237_01130.

[Modules complete in this genome]
Ascorbate degradation, ascorbate => D-xylulose-5P (M00550)
